Gut microbiome atlas model msp_1013: Citrate cycle (TCA cycle)
Organism: unclassified Ruminococcaceae (metagenomic species pangenome msp_1013)
9 reactions.
The model file names no subsystems; reactions are grouped by the subsystem or pathway that their identifiers have in BiGG, VMH, KEGG or MetaCyc, so a group may be only a fragment of its pathway.

1. Oxalosuccinate:NADP+ oxidoreductase (decarboxylating), EC 1.1.1.42
   H+ + Oxalosuccinate -> CO2 + 2-Oxoglutarate  (cytosol)

2. 2-oxoglutarate:ferredoxin oxidoreductase (decarboxylating), EC 1.2.7.3
   CoA + 2-Oxoglutarate + 2 Oxidizedferredoxin -> CO2 + 2 H+ + Succinyl-CoA + 2 Reducedferredoxin  (cytosol)

3. Pyruvate:carbon-dioxide ligase (ADP-forming), EC 6.4.1.1
   ATP + Pyruvate + H2CO3 <-> ADP + Phosphate + Oxaloacetate + H+  (cytosol)

4. Citrate oxaloacetate-lyase ((pro-3S)-CH2COO- -> acetyl-CoA), EC 2.3.3.1, 2.3.3.3, 4.1.3.7
   H2O + Acetyl-CoA + Oxaloacetate -> CoA + H+ + Citrate  (cytosol)

5. citrate hydro-lyase, EC 4.2.1.3, 4.2.1.4
   Citrate <-> H2O + cis-Aconitate  (cytosol)

6. isocitrate hydro-lyase, EC 4.2.1.3
   Isocitrate <-> H2O + cis-Aconitate  (cytosol)

7. (S)-Malate hydro-lyase, EC 4.2.1.2
   L-Malate <-> H2O + Fumarate  (cytosol)

8. Succinate:ubiquinone oxidoreductase, EC 1.3.5.1
   Succinate + Q <-> Fumarate + QH2  (cytosol)

9. Isocitrate:NADP+ oxidoreductase (decarboxylating), EC 1.1.1.42
   NADPH + H+ + Oxalosuccinate -> NADP + Isocitrate  (cytosol)